Carbon fixation pathways in prokaryotes in Francisella cf. novicida (strain Fx1)
Subsystem of Path2Models BMID000000142770, a genome-scale metabolic model of Francisella cf. novicida (strain Fx1). It holds 23 reactions and 33 genes.
The model assigns no subsystems; reactions are grouped by the KEGG pathway of their KEGG reaction, so a group may be only a fragment of its pathway. Arrows are two-way because the pipeline did not curate directions.

- ADP + phosphate + succinyl-CoA(5-) <=> CoA + succinate(2-) + ATP in the intracellular. Succinate:CoA ligase (ADP-forming) (EC 6.2.1.4, 6.2.1.5), encoded by FNFX1_0586 or FNFX1_0587.
- H(+) + succinate(2-) + FAD <=> H(+) + FADH2 + fumarate(2-) in the intracellular. Succinate:(acceptor) oxidoreductase (EC 1.3.5.1, 1.3.99.1), encoded by FNFX1_1676 or FNFX1_1677 or FNFX1_1678 or FNFX1_1679.
- H2O + fumarate(2-) <=> (S)-malate in the intracellular. (S)-malate hydro-lyase (fumarate-forming) (EC 4.2.1.2), encoded by FNFX1_0220 or FNFX1_0341.
- H(+) + NADH(2-) + oxaloacetate <=> NAD(+) + (S)-malate in the intracellular. (S)-malate:NAD+ oxidoreductase (EC 1.1.1.299, 1.1.1.37, 1.1.1.38), encoded by FNFX1_1014.
- succinyl-CoA(5-) + (S)-malate <=> (S)-malyl-CoA + succinate(2-) in the intracellular. succinyl-CoA:malate CoA-transferase (EC 2.8.3.-), encoded by FNFX1_0586 or FNFX1_0587.
- H(+) + NADH(2-) + acetoacetyl-CoA(4-) <=> (S)-3-hydroxybutanoyl-CoA(4-) + NAD(+) in the intracellular. (S)-3-Hydroxybutanoyl-CoA:NAD+ oxidoreductase (EC 1.1.1.157, 1.1.1.211, 1.1.1.35), encoded by FNFX1_1475.
- H2O + cis-aconitate(3-) <=> isocitrate(3-) in the intracellular. isocitrate hydro-lyase (cis-aconitate-forming) (EC 4.2.1.3), encoded by FNFX1_1665.
- CO(2) + 2-oxoglutarate + NADPH <=> NADP(+) + isocitrate(3-) in the intracellular. Isocitrate:NADP+ oxidoreductase (decarboxylating) (EC 1.1.1.42), encoded by FNFX1_1471.
- (6R)-5,10-methylenetetrahydrofolate + NADP(+) <=> (6R)-5,10-methenyltetrahydrofolate + NADPH in the intracellular. 5,10-methylenetetrahydrofolate:NADP+ oxidoreductase (EC 1.5.1.5), encoded by FNFX1_0410.
- H2O + (6R)-5,10-methenyltetrahydrofolate <=> H(+) + 10-formyltetrahydrofolate(2-) in the intracellular. 5,10-Methenyltetrahydrofolate 5-hydrolase (decyclizing) (EC 3.5.4.9, 6.3.4.3), encoded by FNFX1_0410.
- ATP + formate + (6S)-5,6,7,8-tetrahydrofolate <=> 10-formyltetrahydrofolate(2-) + ADP + phosphate in the intracellular. Formate:tetrahydrofolate ligase (ADP-forming) (EC 3.5.4.9, 6.3.4.3), encoded by FNFX1_0172 or FNFX1_0414 or FNFX1_1781.
- formate + NADP(+) <=> CO(2) + NADPH in the intracellular. formate:NADP+ oxidoreductase (EC 1.2.1.2, 1.2.1.43), encoded by FNFX1_1760.
- H(+) + CO(2) + reduced ferredoxin + acetyl-CoA(4-) <=> CoA + oxidized ferredoxin + pyruvate in the intracellular. pyruvate:ferredoxin 2-oxidoreductase (CoA-acetylating) (EC 1.2.7.-, 1.2.7.1), encoded by FNFX1_1523 or FNFX1_1524 or FNFX1_1525.
- 2 H(+) + CO(2) + 2 reduced ferredoxin + succinyl-CoA(5-) <=> CoA + 2 oxidized ferredoxin + 2-oxoglutarate in the intracellular. 2-oxoglutarate:ferredoxin oxidoreductase (decarboxylating) (EC 1.2.7.3), encoded by FNFX1_1523 or FNFX1_1674 or FNFX1_1675.
- pyruvate + ATP + phosphate <=> H(+) + diphosphate(3-) + AMP + phosphoenolpyruvate in the intracellular. ATP:pyruvate,phosphate phosphotransferase (EC 2.7.9.1), encoded by FNFX1_0054.
- H(+) + oxaloacetate + phosphate <=> CO(2) + H2O + phosphoenolpyruvate in the intracellular. phosphate:oxaloacetate carboxy-lyase (adding phosphate;phosphoenolpyruvate-forming) (EC 4.1.1.31), encoded by FNFX1_0530.
- H2O + pyruvate + ATP <=> 2 H(+) + AMP + phosphoenolpyruvate + phosphate in the intracellular. ATP:pyruvate,water phosphotransferase (EC 2.7.9.2), encoded by FNFX1_1368.
- diphosphate(3-) + AMP + acetyl-CoA(4-) <=> CoA + acetate + ATP in the intracellular. Acetate:CoA ligase (AMP-forming) (EC 6.2.1.1), encoded by FNFX1_0732.
- acetyl phosphate(2-) + ADP <=> acetate + ATP in the intracellular. ATP:acetate phosphotransferase (EC 2.7.2.1, 2.7.2.15), encoded by FNFX1_0118.
- H2O + cis-aconitate(3-) <=> citrate in the intracellular. citrate hydro-lyase (cis-aconitate-forming) (EC 4.2.1.3, 4.2.1.4), encoded by FNFX1_1665.
- CoA + citrate + ATP <=> acetyl-CoA(4-) + oxaloacetate + ADP + phosphate in the intracellular. acetyl-CoA:oxaloacetate C-acetyltransferase [(pro-S)-carboxymethyl-forming, ADP-phosphorylating] (EC 2.3.3.8, 4.1.3.6), encoded by FNFX1_1680.
- CoA + acetyl phosphate(2-) <=> acetyl-CoA(4-) + phosphate in the intracellular. acetyl-CoA:phosphate acetyltransferase (EC 2.3.1.8), encoded by FNFX1_0119.
- H(+) + malonyl-CoA(5-) + ADP + phosphate <=> acetyl-CoA(4-) + ATP + bicarbonate in the intracellular. Acetyl-CoA:carbon-dioxide ligase (ADP-forming) (EC 6.4.1.2), encoded by FNFX1_0278 or FNFX1_0553 or FNFX1_0554 or FNFX1_1537.

Genes: FNFX1_0732, FNFX1_0586, FNFX1_0587, FNFX1_0220, FNFX1_0341, FNFX1_1665, FNFX1_1014, FNFX1_1475, FNFX1_0119, FNFX1_0118, FNFX1_1471, FNFX1_0054, FNFX1_0278, FNFX1_0553, FNFX1_0554, FNFX1_1537, FNFX1_1676, FNFX1_1677, FNFX1_1678, FNFX1_1679, FNFX1_0410, FNFX1_0172, FNFX1_0414, FNFX1_1781, FNFX1_1523, FNFX1_1524, FNFX1_1525, FNFX1_1680, FNFX1_0530, FNFX1_1368, FNFX1_1674, FNFX1_1675, FNFX1_1760